Biotin biosynthesis in Bordetella genomosp. 5

Class: Cofactor biosynthesis. Proteins placed by automatic annotation (unreviewed entries).

Sub-pathway: biotin from 7,8-diaminononanoate
Step 2 of 2: biotin synthase (EC 2.8.1.6). Genes: bioB (CAL25_21075, A0A261T7Y0)
  (4R,5S)-dethiobiotin + (sulfur carrier)-SH + 2 reduced [2Fe-2S]-[ferredoxin] + 2 S-adenosyl-L-methionine = (sulfur carrier)-H + biotin + 2 5'-deoxyadenosine + 2 L-methionine + 2 oxidized [2Fe-2S]-[ferredoxin] [RHEA:22060]

Not placed at a step:
Member: malonyl-[acyl-carrier protein] O-methyltransferase (EC 2.1.1.197). Genes: bioC (CAL25_23865, A0A261T2K7)
  malonyl-[ACP] + S-adenosyl-L-methionine = malonyl-[ACP] methyl ester + S-adenosyl-L-homocysteine [RHEA:17105]
